LOC_Os06g04010 targets (part 1 of 7)
Oryza sativa Japonica Group, PlantRegMap

Genes with the motif in their promoter (11387):
LOC_Os06g33360 LOC_Os02g49210 LOC_Os09g22550 LOC_Os11g27240 LOC_Os05g05490 LOC_Os10g27170 LOC_Os11g08909 LOC_Os12g44310 LOC_Os09g14190 LOC_Os06g13160 LOC_Os04g46300 LOC_Os06g36370 LOC_Os06g40430 LOC_Os11g43070 LOC_Os11g02530 LOC_Os10g05695 LOC_Os12g25790 LOC_Os01g09360 LOC_Os05g05580 LOC_Os05g25460 LOC_Os07g40270 LOC_Os10g17130 LOC_Os02g01690 LOC_Os07g04580 LOC_Os01g24764
LOC_Os01g13180 LOC_Os02g11890 LOC_Os10g27340 LOC_Os12g18010 LOC_Os05g41980 LOC_Os08g13795 LOC_Os12g19130 LOC_Os01g06360 LOC_Os07g43710 LOC_Os06g15910 LOC_Os08g42950 LOC_Os07g33730 LOC_Os08g37390 LOC_Os02g47100 LOC_Os06g42030 LOC_Os07g13319 LOC_Os08g03330 LOC_Os03g44300 LOC_Os02g43790 LOC_Os08g13020 LOC_Os02g58040 LOC_Os10g02900 LOC_Os11g14000 LOC_Os11g33134 LOC_Os01g46760
LOC_Os08g11920 LOC_Os09g04210 LOC_Os07g25014 LOC_Os11g41420 LOC_Os06g42470 LOC_Os01g55180 LOC_Os11g41890 LOC_Os06g35524 LOC_Os04g23480 LOC_Os06g31040 LOC_Os02g19820 LOC_Os08g43260 LOC_Os05g03030 LOC_Os06g16330 LOC_Os03g03180 LOC_Os12g27480 LOC_Os02g05890 LOC_Os09g24980 LOC_Os10g30719 LOC_Os01g55020 LOC_Os12g44260 LOC_Os05g46890 LOC_Os05g46954 LOC_Os03g40320 LOC_Os02g21430
LOC_Os07g42160 LOC_Os08g41370 LOC_Os08g03570 LOC_Os12g37780 LOC_Os02g06130 LOC_Os01g65550 LOC_Os03g11020 LOC_Os09g38970 LOC_Os12g19760 LOC_Os08g42189 LOC_Os07g40280 LOC_Os05g45650 LOC_Os12g38720 LOC_Os02g19130 LOC_Os04g41650 LOC_Os10g42110 LOC_Os03g50920 LOC_Os11g22930 LOC_Os11g43660 LOC_Os01g12040 LOC_Os02g56470 LOC_Os04g49840 LOC_Os09g14350 LOC_Os11g18760 LOC_Os08g30719
LOC_Os03g43684 LOC_Os01g18870 LOC_Os06g18980 LOC_Os02g31080 LOC_Os04g40840 LOC_Os06g49600 LOC_Os12g39250 LOC_Os12g20230 LOC_Os03g07870 LOC_Os08g37040 LOC_Os05g06730 LOC_Os08g43850 LOC_Os11g18770 LOC_Os09g10840 LOC_Os06g41720 LOC_Os04g17820 LOC_Os06g05100 LOC_Os05g25650 LOC_Os12g16150 LOC_Os07g32050 LOC_Os08g26810 LOC_Os03g46870 LOC_Os04g59120 LOC_Os12g28750 LOC_Os01g28290
LOC_Os02g52240 LOC_Os09g35630 LOC_Os03g51780 LOC_Os09g34075 LOC_Os03g57410 LOC_Os06g22280 LOC_Os01g39950 LOC_Os12g37450 LOC_Os07g23630 LOC_Os04g33500 LOC_Os02g07430 LOC_Os11g01594 LOC_Os08g36750 LOC_Os06g29430 LOC_Os01g28280 LOC_Os11g05200 LOC_Os02g11050 LOC_Os02g24430 LOC_Os07g26240 LOC_Os10g42970 LOC_Os01g63500 LOC_Os05g35430 LOC_Os03g35670 LOC_Os05g18010 LOC_Os06g51290
LOC_Os10g03570 LOC_Os03g18570 LOC_Os01g17380 LOC_Os02g52580 LOC_Os06g12390 LOC_Os02g43160 LOC_Os01g18780 LOC_Os12g44210 LOC_Os01g51730 LOC_Os10g03260 LOC_Os03g44980 LOC_Os07g03690 LOC_Os04g47410 LOC_Os03g56340 LOC_Os02g30340 LOC_Os03g37554 LOC_Os07g23690 LOC_Os08g38080 LOC_Os03g16718 LOC_Os04g21900 LOC_Os10g09830 LOC_Os03g25130 LOC_Os04g37700 LOC_Os05g48880 LOC_Os06g07340
LOC_Os11g13900 LOC_Os03g13300 LOC_Os04g04070 LOC_Os01g63560 LOC_Os05g12080 LOC_Os01g56580 LOC_Os01g04300 LOC_Os06g26170 LOC_Os05g12580 LOC_Os04g40590 LOC_Os09g26610 LOC_Os07g42530 LOC_Os08g03825 LOC_Os01g48250 LOC_Os06g01200 LOC_Os10g37680 LOC_Os11g31940 LOC_Os01g71770 LOC_Os04g28100 LOC_Os11g25520 LOC_Os03g55410 LOC_Os09g26710 LOC_Os04g51850 LOC_Os06g43230 LOC_Os05g37200
LOC_Os06g50320 LOC_Os01g46870 LOC_Os02g10000 LOC_Os02g58670 LOC_Os06g11500 LOC_Os09g04950 LOC_Os04g32510 LOC_Os05g22480 LOC_Os05g28140 LOC_Os07g37010 LOC_Os08g10470 LOC_Os12g03060 LOC_Os02g43420 LOC_Os02g32180 LOC_Os02g38000 LOC_Os08g05330 LOC_Os10g09910 LOC_Os11g24620 LOC_Os06g45660 LOC_Os04g40730 LOC_Os03g59774 LOC_Os01g40650 LOC_Os12g35650 LOC_Os01g20770 LOC_Os02g03960
LOC_Os08g33110 LOC_Os10g33130 LOC_Os11g12770 LOC_Os02g19210 LOC_Os08g04080 LOC_Os01g53560 LOC_Os12g36130 LOC_Os03g29045 LOC_Os02g42460 LOC_Os02g51470 LOC_Os02g53070 LOC_Os06g45610 LOC_Os12g09600 LOC_Os11g09375 LOC_Os02g57450 LOC_Os03g17370 LOC_Os03g01250 LOC_Os03g40030 LOC_Os04g05800 LOC_Os08g45040 LOC_Os08g25990 LOC_Os11g28600 LOC_Os04g05290 LOC_Os03g22420 LOC_Os06g49800
LOC_Os02g25610 LOC_Os05g26630 LOC_Os08g28360 LOC_Os05g08620 LOC_Os12g34980 LOC_Os10g05230 LOC_Os01g16800 LOC_Os01g42850 LOC_Os06g17690 LOC_Os06g06760 LOC_Os03g41540 LOC_Os05g37180 LOC_Os11g42870 LOC_Os09g29820 LOC_Os02g45090 LOC_Os10g25660 LOC_Os08g20420 LOC_Os08g17430 LOC_Os04g33380 LOC_Os02g27050 LOC_Os07g28640 LOC_Os06g30330 LOC_Os11g04460 LOC_Os11g05770 LOC_Os01g11270
LOC_Os11g05340 LOC_Os06g32720 LOC_Os04g07920 LOC_Os06g08564 LOC_Os07g42632 LOC_Os08g43100 LOC_Os04g34560 LOC_Os03g04460 LOC_Os07g28820 LOC_Os07g39140 LOC_Os01g19480 LOC_Os04g26920 LOC_Os05g27610 LOC_Os06g10600 LOC_Os10g40810 LOC_Os12g13174 LOC_Os01g42170 LOC_Os07g41420 LOC_Os04g57760 LOC_Os07g18360 LOC_Os03g16390 LOC_Os05g31140 LOC_Os11g05140 LOC_Os03g63800 LOC_Os01g09160
LOC_Os02g31210 LOC_Os04g31790 LOC_Os05g23840 LOC_Os01g68920 LOC_Os04g40660 LOC_Os02g42340 LOC_Os06g12810 LOC_Os11g15210 LOC_Os10g29274 ChrSy.fgenesh.gene.65 LOC_Os05g14840 LOC_Os01g64820 LOC_Os01g55140 LOC_Os02g41850 LOC_Os04g29670 LOC_Os02g33250 LOC_Os10g15370 LOC_Os05g07950 LOC_Os05g51780 LOC_Os08g25680 LOC_Os07g47890 LOC_Os04g23720 LOC_Os10g01910 LOC_Os03g30080 LOC_Os01g12720
LOC_Os03g20370 LOC_Os12g42870 LOC_Os02g01160 LOC_Os12g34320 LOC_Os04g32620 LOC_Os03g43410 LOC_Os10g10020 LOC_Os04g54660 LOC_Os09g04220 LOC_Os12g04270 LOC_Os02g45400 LOC_Os07g22710 LOC_Os12g12850 LOC_Os04g47550 LOC_Os09g08120 LOC_Os12g17680 LOC_Os06g04430 LOC_Os08g35410 LOC_Os04g47000 LOC_Os08g25120 LOC_Os12g40810 LOC_Os09g23700 LOC_Os09g19400 LOC_Os06g09580 LOC_Os05g51500
LOC_Os01g21390 LOC_Os11g09660 LOC_Os01g32000 LOC_Os03g52190 LOC_Os10g17320 LOC_Os11g20760 LOC_Os08g45030 LOC_Os01g02930 LOC_Os03g22540 LOC_Os09g38130 LOC_Os02g51370 LOC_Os04g52190 LOC_Os05g26980 LOC_Os06g04130 LOC_Os10g04610 LOC_Os03g55094 LOC_Os01g13000 LOC_Os02g55770 LOC_Os11g02200 LOC_Os01g29760 LOC_Os12g25130 LOC_Os08g39490 LOC_Os01g34680 LOC_Os04g06220 LOC_Os08g02360
LOC_Os02g03620 LOC_Os06g02000 LOC_Os05g35080 LOC_Os07g13430 LOC_Os07g41370 LOC_Os07g35060 LOC_Os04g40970 LOC_Os05g03240 LOC_Os08g13990 LOC_Os03g38534 LOC_Os04g47420 LOC_Os06g16240 LOC_Os06g36500 LOC_Os01g67570 LOC_Os06g49220 LOC_Os11g45850 LOC_Os04g01150 LOC_Os09g30050 LOC_Os07g23780 LOC_Os10g22210 LOC_Os02g28930 LOC_Os04g28970 LOC_Os12g39060 LOC_Os08g23760 LOC_Os01g33700
LOC_Os07g07680 LOC_Os09g26740 LOC_Os01g39136 LOC_Os08g07400 LOC_Os12g10800 LOC_Os05g40050 LOC_Os05g07610 LOC_Os02g35710 LOC_Os07g02300 LOC_Os09g32210 LOC_Os02g50650 LOC_Os02g29774 LOC_Os05g45310 LOC_Os01g33060 LOC_Os02g07940 LOC_Os03g45000 LOC_Os08g21170 LOC_Os03g45510 LOC_Os04g25800 LOC_Os01g50870 LOC_Os02g09630 LOC_Os02g32650 LOC_Os01g18790 LOC_Os03g46530 LOC_Os03g57460
LOC_Os04g12990 LOC_Os08g30480 LOC_Os01g61270 LOC_Os08g36860 LOC_Os10g18080 LOC_Os04g29630 LOC_Os12g43380 LOC_Os08g36179 LOC_Os02g55250 LOC_Os01g33142 LOC_Os04g38430 LOC_Os04g44480 LOC_Os07g22070 LOC_Os02g47240 LOC_Os07g44690 LOC_Os01g51200 LOC_Os02g54700 LOC_Os02g28690 LOC_Os01g56300 LOC_Os08g21670 LOC_Os05g04640 LOC_Os01g13810 LOC_Os01g60270 LOC_Os01g19640 LOC_Os05g11190
LOC_Os08g39450 LOC_Os12g11740 LOC_Os11g29290 LOC_Os05g49430 LOC_Os10g01840 LOC_Os02g52314 LOC_Os10g09710 LOC_Os01g72560 LOC_Os06g48270 LOC_Os01g10940 LOC_Os06g02540 LOC_Os08g42040 LOC_Os01g65810 LOC_Os12g34960 LOC_Os07g11560 LOC_Os03g40800 LOC_Os04g17680 LOC_Os03g22330 LOC_Os03g27420 LOC_Os07g31200 LOC_Os01g37880 LOC_Os04g14990 LOC_Os07g07880 LOC_Os05g33700 LOC_Os01g47540
LOC_Os01g72330 LOC_Os06g08270 LOC_Os10g33830 LOC_Os07g46150 LOC_Os12g09300 LOC_Os01g37700 LOC_Os01g52100 LOC_Os07g31510 LOC_Os02g16110 LOC_Os01g35410 LOC_Os01g60450 LOC_Os08g34620 LOC_Os11g09350 LOC_Os12g07980 LOC_Os07g31310 LOC_Os01g55690 LOC_Os03g06630 LOC_Os10g06350 LOC_Os01g68400 LOC_Os10g39280 LOC_Os02g34310 LOC_Os05g27810 LOC_Os09g31060 LOC_Os08g33690 LOC_Os01g45860
LOC_Os03g15750 LOC_Os05g04860 LOC_Os03g19090 LOC_Os11g06430 LOC_Os08g34570 LOC_Os09g23660 LOC_Os01g24620 LOC_Os06g07270 LOC_Os07g22410 LOC_Os08g03500 LOC_Os02g54000 LOC_Os08g36460 LOC_Os04g22690 LOC_Os01g25820 LOC_Os08g09270 LOC_Os04g20090 LOC_Os12g17880 LOC_Os05g01850 LOC_Os01g50750 LOC_Os05g39170 LOC_Os07g37200 LOC_Os03g20760 LOC_Os03g17460 LOC_Os01g43090 LOC_Os05g27440
LOC_Os12g07380 LOC_Os04g13350 LOC_Os01g46840 LOC_Os12g18160 LOC_Os10g32444 LOC_Os06g01400 LOC_Os06g14030 LOC_Os05g35700 LOC_Os05g32070 LOC_Os01g61880 LOC_Os07g39990 LOC_Os07g05970 LOC_Os05g01550 LOC_Os11g47480 LOC_Os05g09520 LOC_Os01g28989 LOC_Os01g04920 LOC_Os04g26620 LOC_Os11g02510 LOC_Os05g49030 LOC_Os07g03297 LOC_Os12g36870 LOC_Os01g56180 LOC_Os04g17280 LOC_Os02g35640
LOC_Os06g33340 LOC_Os07g34610 LOC_Os03g04169 LOC_Os11g34790 LOC_Os08g10690 LOC_Os01g39830 LOC_Os01g41220 LOC_Os03g44130 LOC_Os05g48690 LOC_Os12g01449 LOC_Os07g36320 LOC_Os12g41110 LOC_Os09g25910 LOC_Os01g63510 LOC_Os04g10620 LOC_Os06g41970 LOC_Os02g24190 LOC_Os05g28520 LOC_Os11g41140 LOC_Os04g01290 LOC_Os07g30230 LOC_Os04g30180 LOC_Os07g35580 LOC_Os06g13430 LOC_Os08g12420
LOC_Os10g22630 LOC_Os05g10510 LOC_Os04g24414 LOC_Os03g47042 LOC_Os11g36860 LOC_Os01g07620 LOC_Os06g36460 LOC_Os06g49550 LOC_Os04g35340 LOC_Os04g45920 LOC_Os10g41790 LOC_Os02g17840 LOC_Os01g39260 LOC_Os06g31340 LOC_Os07g30300 LOC_Os05g03560 LOC_Os07g01290 LOC_Os09g10750 LOC_Os03g06430 LOC_Os12g20260 LOC_Os04g13650 LOC_Os02g02240 LOC_Os09g20270 LOC_Os08g32100 LOC_Os07g43970
LOC_Os03g61480 LOC_Os10g41692 LOC_Os07g37370 LOC_Os08g14230 LOC_Os01g51120 LOC_Os03g22170 LOC_Os03g27140 LOC_Os04g53850 LOC_Os07g39820 LOC_Os01g46660 LOC_Os10g33140 LOC_Os01g30990 LOC_Os05g09600 LOC_Os06g16980 LOC_Os06g50400 LOC_Os02g27180 LOC_Os08g15660 LOC_Os06g08840 LOC_Os05g49340 LOC_Os01g19430 LOC_Os07g28000 LOC_Os05g25150 LOC_Os06g15820 LOC_Os09g03980 LOC_Os04g37530
LOC_Os01g68090 LOC_Os10g18400 LOC_Os10g42660 LOC_Os07g07220 LOC_Os04g41140 LOC_Os02g15950 LOC_Os01g07560 LOC_Os04g43790 LOC_Os11g30552 LOC_Os12g13590 LOC_Os06g51330 LOC_Os12g16790 LOC_Os05g06750 LOC_Os07g25440 LOC_Os12g44330 LOC_Os07g45470 LOC_Os04g05520 LOC_Os03g47160 LOC_Os08g42320 LOC_Os01g15970 LOC_Os10g21720 LOC_Os02g55510 TPR3 LOC_Os11g45420 LOC_Os01g62950
LOC_Os03g38680 LOC_Os02g01560 LOC_Os04g56840 LOC_Os02g57520 LOC_Os09g20140 LOC_Os02g24628 LOC_Os12g02090 LOC_Os10g29250 LOC_Os11g14880 LOC_Os10g22930 LOC_Os11g03390 LOC_Os08g21140 LOC_Os02g34470 LOC_Os06g10900 LOC_Os03g09030 LOC_Os12g37790 LOC_Os11g06310 LOC_Os07g06070 LOC_Os03g04410 LOC_Os03g52280 LOC_Os09g30140 LOC_Os04g02140 LOC_Os04g43870 LOC_Os03g58320 LOC_Os05g02564
LOC_Os11g04570 LOC_Os11g45490 LOC_Os10g29090 LOC_Os11g32010 SNL6 LOC_Os03g30840 LOC_Os06g51390 LOC_Os08g06320 LOC_Os02g34570 LOC_Os10g24170 LOC_Os12g37990 LOC_Os01g24440 LOC_Os01g64990 LOC_Os01g59030 LOC_Os12g33100 LOC_Os03g41170 LOC_Os04g08650 LOC_Os05g34070 LOC_Os01g54630 LOC_Os02g37910 LOC_Os07g41550 LOC_Os06g50499 LOC_Os03g37394 LOC_Os08g04840 LOC_Os02g48370
LOC_Os02g20934 LOC_Os02g20560 LOC_Os04g30210 LOC_Os03g58640 LOC_Os01g15080 LOC_Os04g32030 LOC_Os05g06660 LOC_Os01g06590 LOC_Os01g73430 LOC_Os11g08410 LOC_Os03g17450 LOC_Os11g06840 LOC_Os02g41650 LOC_Os02g02070 LOC_Os11g15320 LOC_Os09g33910 LOC_Os06g50120 LOC_Os11g24910 LOC_Os10g29040 LOC_Os08g15740 LOC_Os10g31110 LOC_Os12g17310 LOC_Os07g20310 LOC_Os11g32900 LOC_Os07g37670
LOC_Os11g02550 LOC_Os06g48430 LOC_Os06g22260 LOC_Os08g44230 LOC_Os09g12130 LOC_Os03g55490 LOC_Os01g17430 LOC_Os05g35750 LOC_Os11g06690 LOC_Os01g43300 LOC_Os08g27270 LOC_Os12g43160 LOC_Os10g40580 LOC_Os05g12550 LOC_Os03g11600 LOC_Os01g50990 LOC_Os08g38050 LOC_Os08g39390 LOC_Os06g10180 LOC_Os11g03540 LOC_Os12g31440 LOC_Os04g18800 LOC_Os02g31990 LOC_Os07g04820 LOC_Os05g51250
LOC_Os07g07690 LOC_Os12g33210 LOC_Os11g46820 LOC_Os11g39380 LOC_Os08g04750 LOC_Os01g21830 LOC_Os05g03210 LOC_Os04g40950 LOC_Os01g12304 LOC_Os08g38850 LOC_Os11g25970 LOC_Os02g01080 LOC_Os01g74080 LOC_Os10g28290 LOC_Os02g44111 LOC_Os08g38210 LOC_Os10g28190 LOC_Os02g26960 LOC_Os01g34060 LOC_Os09g08000 LOC_Os03g11530 LOC_Os05g44480 LOC_Os06g03530 LOC_Os08g08310 LOC_Os02g21470
LOC_Os04g47590 LOC_Os10g32590 LOC_Os01g01550 LOC_Os06g23580 LOC_Os07g03980 LOC_Os03g63410 LOC_Os09g28330 LOC_Os01g50970 LOC_Os05g07740 LOC_Os03g42070 LOC_Os03g01380 LOC_Os02g51740 LOC_Os02g52820 LOC_Os12g18690 LOC_Os06g15410 LOC_Os12g09690 LOC_Os08g06310 LOC_Os10g25020 LOC_Os12g39700 LOC_Os12g24555 LOC_Os01g68710 LOC_Os05g46130 LOC_Os02g02270 LOC_Os11g23790 LOC_Os08g08110
LOC_Os11g47039 LOC_Os12g22430 LOC_Os10g40680 LOC_Os09g38030 LOC_Os02g15760 LOC_Os07g37150 LOC_Os04g29970 LOC_Os01g31700 LOC_Os01g15640 LOC_Os05g17130 LOC_Os12g11560 LOC_Os10g06180 LOC_Os08g24230 LOC_Os03g38520 LOC_Os08g25300 LOC_Os05g16750 LOC_Os05g45810 LOC_Os06g38110 LOC_Os07g18700 LOC_Os09g10130 LOC_Os02g11010 LOC_Os04g51420 LOC_Os06g04090 LOC_Os01g23610 LOC_Os05g28780
LOC_Os02g43490 LOC_Os01g54600 LOC_Os08g34940 LOC_Os04g52570 LOC_Os03g58160 LOC_Os11g06950 LOC_Os05g41740 LOC_Os08g34130 LOC_Os04g30990 LOC_Os11g25610 LOC_Os02g24636 LOC_Os10g33980 LOC_Os09g15590 LOC_Os06g44700 LOC_Os01g01019 LOC_Os07g37140 LOC_Os01g36810 LOC_Os10g25000 LOC_Os02g35250 LOC_Os02g50600 LOC_Os09g26144 LOC_Os08g09380 LOC_Os07g36340 LOC_Os01g61310 LOC_Os01g24810
LOC_Os09g36550 LOC_Os04g57460 LOC_Os09g07030 LOC_Os06g43270 LOC_Os08g33400 LOC_Os01g07370 LOC_Os09g15620 LOC_Os06g06050 LOC_Os05g09030 LOC_Os01g21960 LOC_Os10g32160 LOC_Os02g29110 LOC_Os01g20920 LOC_Os06g11120 LOC_Os07g37300 LOC_Os08g14460 LOC_Os05g23990 LOC_Os06g21090 wsl6 LOC_Os04g35170 LOC_Os08g22960 LOC_Os11g34400 LOC_Os01g46070 LOC_Os03g11580 LOC_Os11g15360
LOC_Os12g06610 LOC_Os09g02400 LOC_Os10g19200 LOC_Os03g45930 LOC_Os02g05840 LOC_Os05g02030 LOC_Os03g56000 LOC_Os05g21120 LOC_Os12g37519 LOC_Os03g01790 LOC_Os02g24530 LOC_Os06g17300 LOC_Os04g42095 LOC_Os06g06690 LOC_Os01g53860 LOC_Os10g25570 LOC_Os08g25310 LOC_Os11g05530 LOC_Os01g71200 LOC_Os07g01670 LOC_Os06g50800 LOC_Os09g36670 LOC_Os04g28800 LOC_Os02g20800 LOC_Os04g10780
LOC_Os01g14360 LOC_Os07g01114 LOC_Os08g26470 LOC_Os02g07520 LOC_Os03g01770 LOC_Os06g14830 LOC_Os08g31940 LOC_Os02g28050 LOC_Os03g44410 LOC_Os02g26150 LOC_Os06g21030 LOC_Os06g17640 LOC_Os05g46740 LOC_Os10g32070 LOC_Os07g43310 LOC_Os01g66350 LOC_Os09g02770 LOC_Os10g17440 LOC_Os03g19040 LOC_Os10g06650 LOC_Os01g49154 LOC_Os08g29809 LOC_Os05g48540 LOC_Os01g62700 LOC_Os02g33560
LOC_Os02g40680 LOC_Os09g32948 LOC_Os05g34010 LOC_Os03g17900 LOC_Os11g30690 LOC_Os03g35454 LOC_Os11g12430 LOC_Os08g20390 LOC_Os03g44340 LOC_Os05g04750 LOC_Os09g04800 LOC_Os08g24410 LOC_Os03g41200 LOC_Os06g12300 LOC_Os11g29930 LOC_Os03g28389 LOC_Os06g19444 LOC_Os04g13590 LOC_Os02g47810 LOC_Os07g26950 LOC_Os08g17650 LOC_Os02g05199 LOC_Os09g33830 LOC_Os04g45200 LOC_Os07g18230
LOC_Os01g65230 LOC_Os10g36010 LOC_Os05g23460 LOC_Os09g14510 LOC_Os09g22500 LOC_Os03g06370 LOC_Os08g42460 LOC_Os03g45390 LOC_Os03g11440 LOC_Os01g14110 LOC_Os06g35560 LOC_Os07g33915 LOC_Os12g07140 LOC_Os01g06570 LOC_Os02g38870 LOC_Os01g53450 LOC_Os02g14620 LOC_Os07g12100 LOC_Os07g44000 LOC_Os06g41550 LOC_Os01g57310 LOC_Os04g47200 LOC_Os06g16220 LOC_Os01g56700 LOC_Os08g04890
LOC_Os03g07000 LOC_Os02g22140 LOC_Os01g70980 LOC_Os01g66980 LOC_Os06g23090 LOC_Os09g11500 LOC_Os11g37400 LOC_Os12g16500 LOC_Os03g50450 LOC_Os08g13690 LOC_Os09g29680 LOC_Os09g06950 LOC_Os03g09080 LOC_Os03g16010 LOC_Os06g25770 LOC_Os07g16170 LOC_Os01g73870 LOC_Os03g34040 LOC_Os07g30750 LOC_Os03g60880 LOC_Os03g41110 LOC_Os02g02650 LOC_Os06g01600 LOC_Os01g06770 LOC_Os07g07210
LOC_Os08g07690 LOC_Os01g13850 LOC_Os04g35160 LOC_Os12g12960 LOC_Os02g06050 LOC_Os01g24790 LOC_Os01g02890 LOC_Os07g26850 LOC_Os02g21350 LOC_Os07g40224 LOC_Os10g04160 LOC_Os02g21269 LOC_Os08g02160 LOC_Os09g36710 LOC_Os12g40570 LOC_Os12g41250 LOC_Os08g13500 LOC_Os09g21040 LOC_Os07g33680 LOC_Os10g27070 LOC_Os05g44150 LOC_Os03g36750 LOC_Os11g14200 LOC_Os04g03620 LOC_Os01g31950
LOC_Os09g28590 LOC_Os08g35440 LOC_Os03g44974 LOC_Os01g47400 LOC_Os05g51100 LOC_Os01g73110 LOC_Os02g21670 LOC_Os07g05810 LOC_Os03g39356 LOC_Os02g45850 LOC_Os11g19290 LOC_Os08g39260 LOC_Os07g34020 LOC_Os04g25330 LOC_Os03g42569 LOC_Os02g27350 LOC_Os02g08240 LOC_Os03g11190 LOC_Os04g51250 LOC_Os05g02450 LOC_Os05g25510 LOC_Os11g36340 LOC_Os02g46120 LOC_Os08g35700 LOC_Os06g36710
LOC_Os07g43800 LOC_Os03g50980 LOC_Os07g01180 LOC_Os05g31630 LOC_Os03g24420 LOC_Os11g38410 LOC_Os08g03230 LOC_Os02g54220 LOC_Os06g39875 LOC_Os12g29120 LOC_Os05g04520 LOC_Os08g35665 LOC_Os06g50170 LOC_Os11g34940 LOC_Os04g26010 LOC_Os07g16210 LOC_Os03g04360 LOC_Os01g46680 LOC_Os09g25740 LOC_Os03g52930 LOC_Os12g06010 LOC_Os12g08430 LOC_Os01g35820 LOC_Os09g25510 LOC_Os09g11410
LOC_Os09g24050 LOC_Os02g40530 LOC_Os12g01810 LOC_Os01g57720 LOC_Os03g14610 LOC_Os03g16709 LOC_Os06g30460 LOC_Os02g47190 LOC_Os06g10320 LOC_Os08g14900 LOC_Os09g02050 LOC_Os01g60880 LOC_Os09g08400 LOC_Os01g32650 LOC_Os07g06420 LOC_Os09g31050 LOC_Os04g14560 LOC_Os12g11650 LOC_Os08g40860 LOC_Os11g01290 LOC_Os08g23240 LOC_Os03g02320 LOC_Os11g13934 LOC_Os08g01020 LOC_Os05g41320
LOC_Os07g19520 LOC_Os08g12410 LOC_Os08g33800 LOC_Os04g33030 LOC_Os06g43130 LOC_Os07g44870 LOC_Os12g36160 LOC_Os04g52164 LOC_Os10g42840 LOC_Os07g38680 LOC_Os09g39960 LOC_Os08g37904 LOC_Os05g24940 LOC_Os12g21980 LOC_Os07g47250 LOC_Os05g33000 LOC_Os05g07840 LOC_Os10g02350 LOC_Os08g31730 LOC_Os08g13014 LOC_Os02g09540 LOC_Os11g06720 LOC_Os07g29750 LOC_Os12g05630 LOC_Os10g42550
LOC_Os08g01140 LOC_Os02g38350 GSK4 LOC_Os04g35890 LOC_Os02g43130 LOC_Os12g11330 LOC_Os10g25030 LOC_Os08g37370 LOC_Os01g39290 LOC_Os04g52320 LOC_Os06g17840 LOC_Os05g12100 LOC_Os06g43010 LOC_Os03g26250 LOC_Os07g28130 LOC_Os08g35920 LOC_Os03g56330 LOC_Os12g16230 LOC_Os12g27940 LOC_Os04g50160 LOC_Os07g01770 LOC_Os05g30630 LOC_Os05g23520 LOC_Os07g40820 LOC_Os08g27540
LOC_Os11g42350 LOC_Os06g31220 LOC_Os01g09640 LOC_Os06g09900 LOC_Os04g43490 LOC_Os01g32439 LOC_Os02g33550 LOC_Os04g18410 LOC_Os08g17720 LOC_Os01g73240 LOC_Os02g32550 LOC_Os07g41380 LOC_Os06g17285 LOC_Os03g14205 LOC_Os05g04080 LOC_Os12g09360 LOC_Os12g38570 LOC_Os03g28100 LOC_Os05g12808 LOC_Os10g01460 LOC_Os05g19210 LOC_Os06g50010 LOC_Os10g02560 LOC_Os05g22900 LOC_Os04g40290
LOC_Os08g13160 LOC_Os05g40870 LOC_Os01g02040 PP2C68 LOC_Os04g38330 LOC_Os01g61620 LOC_Os11g22020 LOC_Os07g30810 LOC_Os12g02510 LOC_Os12g12000 LOC_Os09g14820 LOC_Os01g19290 LOC_Os07g33360 LOC_Os07g13920 LOC_Os01g55740 LOC_Os03g24460 LOC_Os02g49690 LOC_Os03g43750 LOC_Os11g30140 LOC_Os10g05620 LOC_Os02g25780 LOC_Os02g51250 LOC_Os07g48940 LOC_Os01g16730 LOC_Os09g37520
LOC_Os09g38370 LOC_Os01g60309 LOC_Os08g40250 LOC_Os07g30180 LOC_Os03g46940 LOC_Os01g58710 LOC_Os03g18270 LOC_Os03g21990 LOC_Os04g45180 LOC_Os04g20740 LOC_Os11g35080 LOC_Os03g24280 LOC_Os03g11950 LOC_Os02g27450 LOC_Os05g28690 LOC_Os08g29590 LOC_Os09g06660 LOC_Os06g34410 LOC_Os01g68860 LOC_Os10g34710 LOC_Os11g45680 LOC_Os11g13960 LOC_Os07g28280 LOC_Os11g29950 LOC_Os03g35849
LOC_Os08g31980 LOC_Os03g47460 LOC_Os04g32280 LOC_Os01g63710 LOC_Os06g16860 LOC_Os06g31630 LOC_Os12g05520 LOC_Os05g39750 LOC_Os07g46030 LOC_Os05g11470 LOC_Os04g31924 LOC_Os01g14890 NINJA1 LOC_Os12g21510 LOC_Os04g33510 LOC_Os08g19960 LOC_Os01g01920 LOC_Os05g36320 LOC_Os01g55360 LOC_Os01g18000 LOC_Os05g01210 LOC_Os06g43860 LOC_Os03g42280 LOC_Os08g35710 LOC_Os06g38220
LOC_Os02g10570 LOC_Os01g68260 LOC_Os03g47036 LOC_Os02g47670 LOC_Os11g39790 LOC_Os02g57820 LOC_Os06g20180 LOC_Os12g17280 LOC_Os01g38290 LOC_Os02g48760 LOC_Os07g44080 LOC_Os09g32670 LOC_Os03g55830 LOC_Os03g01222 LOC_Os04g10490 LOC_Os06g46550 LOC_Os04g16060 LOC_Os12g22150 LOC_Os11g15700 LOC_Os11g29260 LOC_Os02g27710 LOC_Os01g07480 LOC_Os09g22530 LOC_Os08g13080 LOC_Os09g28240
LOC_Os02g53550 LOC_Os11g44460 LOC_Os06g30390 LOC_Os05g11150 LOC_Os01g50760 LOC_Os02g08480 LOC_Os08g09180 LOC_Os05g45030 LOC_Os01g01890 LOC_Os03g32790 LOC_Os07g22060 LOC_Os03g24770 LOC_Os12g10630 LOC_Os07g03750 LOC_Os08g28510 LOC_Os09g15740 LOC_Os06g35670 LOC_Os02g03770 LOC_Os07g10050 LOC_Os07g45210 LOC_Os04g06280 LOC_Os06g18720 LOC_Os07g49000 LOC_Os10g17180 LOC_Os03g10530
LOC_Os10g07538 LOC_Os01g43910 LOC_Os04g37460 LOC_Os05g32200 LOC_Os08g06640 LOC_Os10g31910 LOC_Os06g48940 LOC_Os09g13850 LOC_Os12g38230 LOC_Os07g12730 LOC_Os02g24820 LOC_Os12g08680 LOC_Os11g45250 LOC_Os01g56450 LOC_Os03g39890 LOC_Os02g42350 LOC_Os04g32220 LOC_Os01g56380 LOC_Os04g13000 LOC_Os02g44890 LOC_Os01g35320 LOC_Os02g32220 LOC_Os02g06205 LOC_Os01g73234 LOC_Os02g24090
LOC_Os08g29790 LOC_Os03g42830 LOC_Os06g49730 LOC_Os02g38050 LOC_Os09g29910 LOC_Os02g15580 LOC_Os05g48740 LOC_Os12g31260 LOC_Os08g32170 LOC_Os04g37470 LOC_Os12g37400 LOC_Os09g17140 LOC_Os04g13710 LOC_Os04g08550 LOC_Os03g38200 LOC_Os12g13300 LOC_Os01g74370 LOC_Os03g16300 LOC_Os11g31300 LOC_Os05g11280 LOC_Os10g28870 LOC_Os10g18410 LOC_Os01g71210 LOC_Os10g34795 LOC_Os01g52410
LOC_Os11g47190 LOC_Os01g51880 LOC_Os08g33750 LOC_Os07g49020 LOC_Os01g42350 LOC_Os06g30820 LOC_Os03g42320 LOC_Os09g09430 LOC_Os03g03190 LOC_Os11g36170 LOC_Os12g34430 LOC_Os04g14340 LOC_Os11g44410 LOC_Os12g43840 LOC_Os03g52990 LOC_Os01g57680 LOC_Os04g39560 LOC_Os03g54063 LOC_Os02g33380 LOC_Os06g33710 LOC_Os12g40800 LOC_Os03g29900 LOC_Os10g05770 LOC_Os06g06520 LOC_Os01g05130
LOC_Os12g04610 LOC_Os12g11640 LOC_Os06g36230 LOC_Os04g57930 LOC_Os06g25240 LOC_Os05g03174 LOC_Os09g37230 LOC_Os08g12750 LOC_Os07g44090 LOC_Os10g36770 LOC_Os02g25150 LOC_Os02g10100 LOC_Os09g10710 LOC_Os11g13730 LOC_Os08g39200 LOC_Os03g26044 LOC_Os03g63590 LOC_Os09g23350 LOC_Os09g28740 LOC_Os09g08780 LOC_Os09g19210 LOC_Os03g21050 LOC_Os03g29200 LOC_Os01g63670 LOC_Os01g23690
LOC_Os06g06610 LOC_Os05g22870 LOC_Os06g09330 LOC_Os07g27260 LOC_Os06g10390 LOC_Os08g06120 LOC_Os08g28580 LOC_Os04g56370 LOC_Os12g43480 LOC_Os05g51190 LOC_Os05g30500 LOC_Os05g48970 LOC_Os12g18080 LOC_Os12g02430 LOC_Os11g03970 LOC_Os01g58970 LOC_Os12g34240 LOC_Os09g26260 LOC_Os01g33070 LOC_Os08g07630 LOC_Os12g43950 LOC_Os01g57073 LOC_Os09g01410 LOC_Os02g06760 LOC_Os12g03220
LOC_Os08g21700 LOC_Os09g34330 LOC_Os10g25980 LOC_Os10g04570 LOC_Os10g09990 LOC_Os10g25130 LOC_Os03g62480 LOC_Os03g57360 LOC_Os01g18080 LOC_Os06g45250 LOC_Os02g13770 LOC_Os03g46260 LOC_Os01g01720 LOC_Os10g25290 LOC_Os05g09400 LOC_Os06g48889 LOC_Os10g21230 LOC_Os05g34900 LOC_Os06g45890 LOC_Os01g15610 LOC_Os03g62900 LOC_Os05g45250 LOC_Os05g07430 LOC_Os10g12730 LOC_Os08g22034
LOC_Os01g24020 LOC_Os07g16440 LOC_Os02g02500 LOC_Os10g30220 LOC_Os04g41930 LOC_Os06g09420 LOC_Os01g50190 LOC_Os05g41910 LOC_Os10g05720 LOC_Os06g51240 LOC_Os03g36460 LOC_Os08g32650 LOC_Os06g03830 LOC_Os03g58090 LOC_Os10g21194 LOC_Os02g38800 LOC_Os01g06960 LOC_Os01g29104 LOC_Os02g39480 LOC_Os10g35320 LOC_Os12g13410 LOC_Os04g17220 LOC_Os08g16359 LOC_Os09g36270 LOC_Os08g14780
LOC_Os02g22380 LOC_Os04g24160 LOC_Os02g13970 LOC_Os10g04880 LOC_Os01g09490 LOC_Os11g14300 LOC_Os09g08110 LOC_Os07g35340 LOC_Os01g35710 LOC_Os05g18280 LOC_Os10g30580 LOC_Os06g10260 LOC_Os01g05980 LOC_Os08g40310 LOC_Os03g36910 LOC_Os01g67920 LOC_Os04g35840 LOC_Os05g07460 LOC_Os11g30320 LOC_Os12g27330 LOC_Os11g31370 LOC_Os02g56770 LOC_Os10g33840 LOC_Os06g30110 LOC_Os02g41790
LOC_Os02g11820 LOC_Os02g31910 LOC_Os01g29710 LOC_Os03g29120 LOC_Os03g58900 LOC_Os06g14540 ChrUn.fgenesh.gene.54 LOC_Os01g36060 LOC_Os08g38200 LOC_Os02g33750 LOC_Os04g25260 LOC_Os05g07980 LOC_Os11g34080 LOC_Os02g38690 LOC_Os08g34400 LOC_Os03g57425 LOC_Os03g06990 LOC_Os11g12610 LOC_Os03g19180 LOC_Os11g06960 LOC_Os10g28450 LOC_Os08g23560 LOC_Os10g39510 LOC_Os07g04330 LOC_Os03g07270
LOC_Os10g42820 LOC_Os06g39880 LOC_Os02g07709 LOC_Os02g28465 LOC_Os11g37100 LOC_Os01g58170 LOC_Os12g43200 LOC_Os06g28490 LOC_Os06g01460 LOC_Os06g37560 LOC_Os03g62580 LOC_Os05g07764 LOC_Os04g14100 LOC_Os05g30870 LOC_Os01g35960 LOC_Os03g21310 LOC_Os05g24770 LOC_Os02g33944 LOC_Os08g32410 LOC_Os02g48750 LOC_Os10g05690 LOC_Os03g55450 LOC_Os08g10140 LOC_Os05g45830 LOC_Os02g56560
LOC_Os01g33204 LOC_Os07g19410 LOC_Os09g36010 LOC_Os02g33335 LOC_Os05g27840 LOC_Os09g11700 LOC_Os06g23210 LOC_Os03g15330 LOC_Os12g32544 LOC_Os07g27930 LOC_Os04g43210 LOC_Os07g07380 LOC_Os03g28204 LOC_Os09g33520 LOC_Os11g36880 LOC_Os09g24610 LOC_Os07g04170 LOC_Os05g12360 LOC_Os07g09070 LOC_Os01g25800 LOC_Os12g31000 LOC_Os11g41710 LOC_Os05g01540 LOC_Os05g23290 LOC_Os02g01365
LOC_Os08g35110 LOC_Os02g54910 LOC_Os09g29100 LOC_Os07g39340 LOC_Os07g31810 LOC_Os01g43600 LOC_Os04g01020 LOC_Os10g01810 LOC_Os03g52880 LOC_Os07g46910 LOC_Os09g19850 LOC_Os02g38330 LOC_Os04g56490 LOC_Os05g43700 LOC_Os04g57590 LOC_Os05g20190 LOC_Os09g07500 LOC_Os12g02450 LOC_Os06g12960 LOC_Os03g31690 LOC_Os05g02430 LOC_Os08g32900 LOC_Os06g35470 LOC_Os12g38660 LOC_Os10g03220
LOC_Os12g09380 LOC_Os11g08470 LOC_Os04g04130 LOC_Os06g02330 LOC_Os01g40030 LOC_Os12g05500 LOC_Os02g35820 LOC_Os04g35670 LOC_Os04g28000 LOC_Os07g13540 LOC_Os01g26000 LOC_Os07g01810 LOC_Os11g03734 LOC_Os04g47800 LOC_Os10g31840 LOC_Os03g16470 LOC_Os03g04290 LOC_Os11g26840 LOC_Os03g27570 LOC_Os10g27420 LOC_Os02g46760 LOC_Os07g23060 LOC_Os07g37750 LOC_Os01g47080 LOC_Os01g09790
LOC_Os02g48840 LOC_Os08g34950 LOC_Os05g28300 LOC_Os10g07544 LOC_Os01g05060 LOC_Os08g10040 LOC_Os06g47080 LOC_Os04g01570 LOC_Os05g51110 LOC_Os09g27960 LOC_Os10g33530 LOC_Os05g05370 LOC_Os11g29620 LOC_Os02g04470 LOC_Os07g38980 LOC_Os07g01060 LOC_Os09g26360 LOC_Os09g09560 LOC_Os05g18660 LOC_Os03g02800 LOC_Os02g50320 LOC_Os05g02580 LOC_Os04g43610 LOC_Os11g02650 LOC_Os03g63670
